Organism: Halomonas chromatireducens. Proteins placed by automatic annotation (unreviewed entries).

Member: D-glycero-beta-D-manno-heptose-7-phosphate kinase (EC 2.7.1.167); D-glycero-beta-D-manno-heptose 1-phosphate adenylyltransferase (EC 2.7.7.70). Genes: hldE_2 (LOKO_01071, A0A0X8HCJ9)
  D-glycero-beta-D-manno-heptose 7-phosphate + ATP = D-glycero-beta-D-manno-heptose 1,7-bisphosphate + ADP + H(+) [RHEA:27473]
  D-glycero-beta-D-manno-heptose 1-phosphate + ATP + H(+) = ADP-D-glycero-beta-D-manno-heptose + diphosphate [RHEA:27465]
Member: lipid IVA 3-deoxy-D-manno-octulosonic acid transferase (EC 2.4.99.12). Genes: waaA (LOKO_01070, A0A0X8HCJ5)
  lipid IVA (E. coli) + CMP-3-deoxy-beta-D-manno-octulosonate = alpha-Kdo-(2->6)-lipid IVA (E. coli) + CMP + H(+) [RHEA:28066]
Member: 3-deoxy-D-manno-octulosonic acid kinase (EC 2.7.1.166). Genes: kdkA_1 (LOKO_01073, A0A0X8HCK6)
  an alpha-Kdo-(2->6)-lipid IVA + ATP = a 4-O-phospho-alpha-Kdo-(2->6)-lipid IVA + ADP + H(+) [RHEA:74271]

Pathway: LPS core biosynthesis (bacterial outer membrane biogenesis) in Halomonas chromatireducens.
